A KEGG organism pathway
Organism: Monopterus albus (swamp eel) (Eukaryotes > Animals > Fishes > other Teleostei)
Projected from a reference pathway through KEGG orthologs, so not all of it need apply to this organism.

## Reaction sequence 1
1. GTP => Formamidopyrimidine nucleoside triphosphate. GTP + H2O <=> Formamidopyrimidine nucleoside triphosphate (R00428, EC 3.5.4.16). Catalysed by GTP cyclohydrolase IA: gch1 (109974791).
2. Formamidopyrimidine nucleoside triphosphate => 2,5-Diaminopyrimidine nucleoside triphosphate. Formamidopyrimidine nucleoside triphosphate + H2O <=> 2,5-Diaminopyrimidine nucleoside triphosphate + Formate (R05046, EC 3.5.4.16). Catalysed by GTP cyclohydrolase IA: gch1.
3. 2,5-Diaminopyrimidine nucleoside triphosphate <=> 2,5-Diamino-6-(5'-triphosphoryl-3',4'-trihydroxy-2'-oxopentyl)-amino-4-oxopyrimidine (R05048, EC 3.5.4.16). Catalysed by GTP cyclohydrolase IA: gch1.
4. 2,5-Diamino-6-(5'-triphosphoryl-3',4'-trihydroxy-2'-oxopentyl)-amino-4-oxopyrimidine => 7,8-Dihydroneopterin 3'-triphosphate. 7,8-Dihydroneopterin 3'-triphosphate + H2O <=> 2,5-Diamino-6-(5'-triphosphoryl-3',4'-trihydroxy-2'-oxopentyl)-amino-4-oxopyrimidine (R04639, EC 3.5.4.16). Catalysed by GTP cyclohydrolase IA: gch1.
5. 7,8-Dihydroneopterin 3'-triphosphate => 6-Pyruvoyltetrahydropterin. 7,8-Dihydroneopterin 3'-triphosphate <=> 6-Pyruvoyltetrahydropterin + Triphosphate (R04286, EC 4.2.3.12). Catalysed by 6-pyruvoyltetrahydropterin/6-carboxytetrahydropterin synthase: pts (109952126).
6. 6-Pyruvoyltetrahydropterin => Tetrahydrobiopterin. Tetrahydrobiopterin + 2 NADP+ <=> 6-Pyruvoyltetrahydropterin + 2 NADPH + 2 H+ (R08208, EC 1.1.1.153). Catalysed by sepiapterin reductase: spra (109970899).

## Reaction sequence 2
1. GTP => (8S)-3',8-Cyclo-7,8-dihydroguanosine 5'-triphosphate. GTP + S-Adenosyl-L-methionine + Reduced acceptor <=> (8S)-3',8-Cyclo-7,8-dihydroguanosine 5'-triphosphate + 5'-Deoxyadenosine + L-Methionine + Acceptor (R09394, EC 4.1.99.22). Catalysed by GTP 3',8-cyclase / cyclic pyranopterin monophosphate synthase: mocs1 (109964996).
2. (8S)-3',8-Cyclo-7,8-dihydroguanosine 5'-triphosphate => Precursor Z. (8S)-3',8-Cyclo-7,8-dihydroguanosine 5'-triphosphate + H2O <=> Precursor Z + Diphosphate (R11372, EC 4.6.1.17). Catalysed by GTP 3',8-cyclase / cyclic pyranopterin monophosphate synthase: mocs1.
3. Precursor Z => Molybdopterin. Precursor Z + 2 Thiocarboxy-[sulfur-carrier protein] <=> Molybdopterin + 2 Sulfur-carrier protein (R09395, EC 2.8.1.12). Catalysed by molybdopterin synthase catalytic subunit: mocs2 (109973116).
4. Molybdopterin => Adenylated molybdopterin. ATP + Molybdopterin <=> Diphosphate + Adenylated molybdopterin (R09726, EC 2.7.7.75). Catalysed by gephyrin: gphnb (109962320), gphna (109964964).
5. Adenylated molybdopterin => Molybdoenzyme molybdenum cofactor. Adenylated molybdopterin + Molybdate <=> Molybdoenzyme molybdenum cofactor + AMP + H2O (R09735, EC 2.10.1.1). Catalysed by gephyrin: gphnb, gphna.

## Further reactions
7,8-Dihydroneopterin 3'-triphosphate => 7,8-Dihydroneopterin. 7,8-Dihydroneopterin 3'-triphosphate + 3 H2O <=> 7,8-Dihydroneopterin + 3 Orthophosphate (R04620, EC 3.1.3.1). Catalysed by alkaline phosphatase: 109958297, 109958316, alpl (109967741).
Dihydropteroate => Dihydrofolate. ATP + Dihydropteroate + L-Glutamate <=> ADP + Orthophosphate + Dihydrofolate (R02237, EC 6.3.2.17). Catalysed by folylpolyglutamate synthase: fpgs (109960716).
7,8-Dihydroneopterin 3'-triphosphate => 6-Carboxy-5,6,7,8-tetrahydropterin. 7,8-Dihydroneopterin 3'-triphosphate + H2O <=> 6-Carboxy-5,6,7,8-tetrahydropterin + Acetaldehyde + Triphosphate (R09959, EC 4.1.2.50). Catalysed by 6-pyruvoyltetrahydropterin/6-carboxytetrahydropterin synthase: pts.
Tetrahydrofolate <=> THF-L-glutamate. ATP + Tetrahydrofolate + L-Glutamate <=> ADP + Orthophosphate + THF-L-glutamate (R00942, EC 6.3.2.17). Catalysed by folylpolyglutamate synthase: fpgs.
6-Pyruvoyltetrahydropterin => 6-Lactoyl-5,6,7,8-tetrahydropterin. 6-Lactoyl-5,6,7,8-tetrahydropterin + NADP+ <=> 6-Pyruvoyltetrahydropterin + NADPH + H+ (R04285, EC 1.1.1.184, 1.1.1.21). Catalysed by aldehyde reductase: akr1b1.2 (109968263); carbonyl reductase 1: cbr1 (109963832).
6-Lactoyl-5,6,7,8-tetrahydropterin => Tetrahydrobiopterin. Tetrahydrobiopterin + NADP+ <=> 6-Lactoyl-5,6,7,8-tetrahydropterin + NADPH + H+ (R01813, EC 1.1.1.153). Catalysed by sepiapterin reductase: spra.
Tetrahydrobiopterin => 4a-Hydroxytetrahydrobiopterin. L-Phenylalanine + Tetrahydrobiopterin + Oxygen <=> L-Tyrosine + 4a-Hydroxytetrahydrobiopterin (R07211, EC 1.14.16.1). Catalysed by phenylalanine-4-hydroxylase: pah (109967837).
4a-Hydroxytetrahydrobiopterin => Dihydrobiopterin. 4a-Hydroxytetrahydrobiopterin <=> Dihydrobiopterin + H2O (R04734, EC 4.2.1.96). Catalysed by 4a-hydroxytetrahydrobiopterin dehydratase: pcbd1 (109958458), pcbd2 (109966821).
Dihydrobiopterin <=> Tetrahydrobiopterin. Dihydrobiopterin + NADH + H+ <=> Tetrahydrobiopterin + NAD+ (R01793, EC 1.5.1.34). Catalysed by dihydropteridine reductase: qdpra (109958067).
Tetrahydrobiopterin => 4a-Hydroxytetrahydrobiopterin. L-Tyrosine + Tetrahydrobiopterin + Oxygen <=> 3,4-Dihydroxy-L-phenylalanine + 4a-Hydroxytetrahydrobiopterin (R07212, EC 1.14.16.2). Catalysed by tyrosine 3-monooxygenase: th2 (109967816), th (109967893).
Tetrahydrobiopterin => 4a-Hydroxytetrahydrobiopterin. L-Tryptophan + Tetrahydrobiopterin + Oxygen <=> 5-Hydroxy-L-tryptophan + 4a-Hydroxytetrahydrobiopterin (R07213, EC 1.14.16.4). Catalysed by tryptophan 5-monooxygenase: tph1a (109951036), tph2 (109969076).
Dihydrobiopterin <=> Tetrahydrobiopterin. Dihydrobiopterin + NADPH + H+ <=> Tetrahydrobiopterin + NADP+ (R01794, EC 1.5.1.34). Catalysed by dihydropteridine reductase: qdpra.
Sepiapterin => 7,8-Dihydrobiopterin. 7,8-Dihydrobiopterin + NADP+ <=> Sepiapterin + NADPH + H+ (R02975, EC 1.1.1.153, 1.1.1.184). Catalysed by sepiapterin reductase: spra; carbonyl reductase 1: cbr1.
6-Pyruvoyltetrahydropterin => 6-(1'-Hydroxy-2'-oxopropyl)-tetrahydropterin. 6-(1'-Hydroxy-2'-oxopropyl)-tetrahydropterin + NADP+ <=> 6-Pyruvoyltetrahydropterin + NADPH + H+ (R11763, EC 1.1.1.153). Catalysed by sepiapterin reductase: spra.
6-(1'-Hydroxy-2'-oxopropyl)-tetrahydropterin => Tetrahydrobiopterin. Tetrahydrobiopterin + NADP+ <=> 6-(1'-Hydroxy-2'-oxopropyl)-tetrahydropterin + NADPH + H+ (R11764, EC 1.1.1.21). Catalysed by aldehyde reductase: akr1b1.2.
Molybdoenzyme molybdenum cofactor => Thio-molybdenum cofactor. Molybdoenzyme molybdenum cofactor + L-Cysteine + Reduced acceptor + H+ <=> Thio-molybdenum cofactor + L-Alanine + H2O + Acceptor (R11583, EC 2.8.1.9). Catalysed by molybdenum cofactor sulfurtransferase: 109960038.
THF-polyglutamate <=> THF-polyglutamate. ATP + THF-polyglutamate(n) + L-Glutamate <=> ADP + Orthophosphate + THF-polyglutamate(n+1) (R04241, EC 6.3.2.17). Catalysed by folylpolyglutamate synthase: fpgs.
THF-polyglutamate => Tetrahydrofolate. THF-polyglutamate + (n-1) H2O <=> Tetrahydrofolate + (n-1) L-Glutamate (R04242, EC 3.4.19.9). Catalysed by gamma-glutamyl hydrolase: gghl (109956504), ggh (109960883), 109972403.

Name of this pathway: Folate biosynthesis - Monopterus albus (swamp eel)
KEGG pathway malb00790
Class: Metabolism > Metabolism of cofactors and vitamins

## Modules complete in this genome
Tetrahydrobiopterin biosynthesis, GTP => BH4 (M00842)
Molybdenum cofactor biosynthesis, GTP => molybdenum cofactor (M00880)
